Organism: Sphingomonas suaedae. Proteins placed by automatic annotation (unreviewed entries).

Sub-pathway: L-seryl-tRNA(Sec) from L-serine and tRNA(Sec)
Step 1 of 1: serine--tRNA ligase (EC 6.1.1.11). Genes: serS (FPZ54_04410, A0A518RD08)
  tRNA(Ser) + L-serine + ATP = L-seryl-tRNA(Ser) + AMP + diphosphate + H(+) [RHEA:12292]
  tRNA(Sec) + L-serine + ATP = L-seryl-tRNA(Sec) + AMP + diphosphate + H(+) [RHEA:42580]

Pathway: selenocysteinyl-tRNA(Sec) biosynthesis (aminoacyl-trna biosynthesis) in Sphingomonas suaedae.
